Phosphatidylinositol phosphate biosynthesis in Limosa lapponica baueri

Class: Phospholipid metabolism. Proteins placed by automatic annotation (unreviewed entries).

Member: phosphatidylinositol-4,5-bisphosphate 3-kinase (EC 2.7.1.153). Genes: llap_12607 (A0A2I0TTF6)
  a 1,2-diacyl-sn-glycero-3-phospho-(1D-myo-inositol-4,5-bisphosphate) + ATP = a 1,2-diacyl-sn-glycero-3-phospho-(1D-myo-inositol-3,4,5-trisphosphate) + ADP + H(+) [RHEA:21292]
Member: phosphatidylinositol-4,5-bisphosphate 3-kinase (EC 2.7.1.153); non-specific serine/threonine protein kinase (EC 2.7.11.1); phosphatidylinositol 3-kinase (EC 2.7.1.137); phosphatidylinositol-4-phosphate 3-kinase (EC 2.7.1.154). Genes: llap_7543 (A0A2I0U7U7)
  a 1,2-diacyl-sn-glycero-3-phospho-(1D-myo-inositol-4,5-bisphosphate) + ATP = a 1,2-diacyl-sn-glycero-3-phospho-(1D-myo-inositol-3,4,5-trisphosphate) + ADP + H(+) [RHEA:21292]
  L-seryl-[protein] + ATP = O-phospho-L-seryl-[protein] + ADP + H(+) [RHEA:17989]
  a 1,2-diacyl-sn-glycero-3-phospho-(1D-myo-inositol) + ATP = a 1,2-diacyl-sn-glycero-3-phospho-(1D-myo-inositol-3-phosphate) + ADP + H(+) [RHEA:12709]
  a 1,2-diacyl-sn-glycero-3-phospho-(1D-myo-inositol 4-phosphate) + ATP = a 1,2-diacyl-sn-glycero-3-phospho-(1D-myo-inositol-3,4-bisphosphate) + ADP + H(+) [RHEA:18373]
